Cell Envelope Biosynthesis in Tatumella saanichensis NML 06 3099
Subsystem of EMBL GEMs Tatumella saanichensis NML 06 3099, a genome-scale metabolic model of Tatumella saanichensis NML 06 3099. It holds 123 reactions and 48 genes.
The model file names no subsystems; reactions are grouped by the subsystem or pathway that their identifiers have in BiGG, VMH, KEGG or MetaCyc, so a group may be only a fragment of its pathway.

reaction | equation | compartment | EC | gene rule | PMID
3-oxoacyl-[acyl-carrier-protein] reductase (n-C4:0) | Acetoacetyl-ACP + H+ + NADPH <-> (3R)-3-Hydroxyacyl-[acyl-carrier protein] + NADP+ | cytosol | 1.1.1.100 | WP_029685552.1 or WP_029685983.1 or WP_029686117.1 or WP_029686378.1 | -
3-hydroxyacyl-[acyl-carrier-protein] dehydratase (n-C4:0) | (3R)-3-Hydroxyacyl-[acyl-carrier protein] -> But-2-enoyl-[acyl-carrier protein] + H2O | cytosol | 4.2.1.58 | WP_029684980.1 or WP_029685215.1 | -
Enoyl-[acyl-carrier-protein] reductase (NADH) (n-C4:0) | But-2-enoyl-[acyl-carrier protein] + H+ + NADH -> Butyryl-ACP (n-C4:0ACP) + NAD+ | cytosol | 2.3.1.- | WP_029685531.1 | -
3-oxoacyl-[acyl-carrier-protein] synthase (n-C6:0) | Butyryl-ACP (n-C4:0ACP) + H+ + Malonyl-[acyl-carrier protein] -> 3-Oxohexanoyl-[acyl-carrier protein] + Acyl carrier protein + CO2 | cytosol | 2.3.1.86 | WP_029685982.1 or WP_029687418.1 | -
3-oxoacyl-[acyl-carrier-protein] reductase (n-C6:0) | 3-Oxohexanoyl-[acyl-carrier protein] + H+ + NADPH <-> (R)-3-Hydroxyhexanoyl-[acyl-carrier protein] + NADP+ | cytosol | 2.3.1.86 | WP_029685552.1 or WP_029685983.1 or WP_029686117.1 or WP_029686378.1 | -
3-hydroxyacyl-[acyl-carrier-protein] dehydratase (n-C6:0) | (R)-3-Hydroxyhexanoyl-[acyl-carrier protein] -> H2O + Trans-Hex-2-enoyl-[acyl-carrier protein] | cytosol | 4.2.1.59 | WP_029684980.1 or WP_029685215.1 | -
Enoyl-[acyl-carrier-protein] reductase (NADH) (n-C6:0) | H+ + NADH + Trans-Hex-2-enoyl-[acyl-carrier protein] -> Hexanoyl-ACP (n-C6:0ACP) + NAD+ | cytosol | 2.3.1.- | WP_029685531.1 | -
3-oxoacyl-[acyl-carrier-protein] synthase (n-C8:0) | H+ + Hexanoyl-ACP (n-C6:0ACP) + Malonyl-[acyl-carrier protein] -> 3-Oxooctanoyl-[acyl-carrier protein] + Acyl carrier protein + CO2 | cytosol | 2.3.1.86 | WP_029685982.1 or WP_029687418.1 | -
3-oxoacyl-[acyl-carrier-protein] reductase (n-C8:0) | 3-Oxooctanoyl-[acyl-carrier protein] + H+ + NADPH <-> (R)-3-Hydroxyoctanoyl-[acyl-carrier protein] + NADP+ | cytosol | 2.3.1.86 | WP_029685552.1 or WP_029685983.1 or WP_029686117.1 or WP_029686378.1 | -
3-hydroxyacyl-[acyl-carrier-protein] dehydratase (n-C8:0) | (R)-3-Hydroxyoctanoyl-[acyl-carrier protein] -> H2O + Trans-Oct-2-enoyl-[acyl-carrier protein] | cytosol | 4.2.1.59 | WP_029684980.1 or WP_029685215.1 | -
Enoyl-[acyl-carrier-protein] reductase (NADH) (n-C8:0) | H+ + NADH + Trans-Oct-2-enoyl-[acyl-carrier protein] -> NAD+ + Octanoyl-ACP (n-C8:0ACP) | cytosol | 2.3.1.- | WP_029685531.1 | -
3-oxoacyl-[acyl-carrier-protein] synthase (n-C10:0) | H+ + Malonyl-[acyl-carrier protein] + Octanoyl-ACP (n-C8:0ACP) -> 3-Oxodecanoyl-[acyl-carrier protein] + Acyl carrier protein + CO2 | cytosol | 2.3.1.86 | WP_029685982.1 or WP_029687418.1 | -
3-oxoacyl-[acyl-carrier-protein] reductase (n-C10:0) | 3-Oxodecanoyl-[acyl-carrier protein] + H+ + NADPH <-> (R)-3-Hydroxydecanoyl-[acyl-carrier protein] + NADP+ | cytosol | 2.3.1.86 | WP_029685552.1 or WP_029685983.1 or WP_029686117.1 or WP_029686378.1 | -
3-hydroxyacyl-[acyl-carrier-protein] dehydratase (n-C10:0) | (R)-3-Hydroxydecanoyl-[acyl-carrier protein] -> H2O + Trans-Dec-2-enoyl-[acyl-carrier protein] | cytosol | 4.2.1.59 | WP_029684980.1 or WP_029685215.1 | -
Enoyl-[acyl-carrier-protein] reductase (NADH) (n-C10:0) | H+ + NADH + Trans-Dec-2-enoyl-[acyl-carrier protein] -> Decanoyl-ACP (n-C10:0ACP) + NAD+ | cytosol | 2.3.1.- | WP_029685531.1 | -
3-oxoacyl-[acyl-carrier-protein] synthase (n-C12:0) | Decanoyl-ACP (n-C10:0ACP) + H+ + Malonyl-[acyl-carrier protein] -> 3-Oxododecanoyl-[acyl-carrier protein] + Acyl carrier protein + CO2 | cytosol | 2.3.1.86 | WP_029685982.1 or WP_029687418.1 | -
3-oxoacyl-[acyl-carrier-protein] reductase (n-C12:0) | 3-Oxododecanoyl-[acyl-carrier protein] + H+ + NADPH <-> (R)-3-Hydroxydodecanoyl-[acyl-carrier protein] + NADP+ | cytosol | 2.3.1.86 | WP_029685552.1 or WP_029685983.1 or WP_029686117.1 or WP_029686378.1 | -
3-hydroxyacyl-[acyl-carrier-protein] dehydratase (n-C12:0) | (R)-3-Hydroxydodecanoyl-[acyl-carrier protein] -> H2O + Trans-Dodec-2-enoyl-[acyl-carrier protein] | cytosol | 4.2.1.59 | WP_029684980.1 or WP_029685215.1 | -
Enoyl-[acyl-carrier-protein] reductase (NADH) (n-C12:0) | H+ + NADH + Trans-Dodec-2-enoyl-[acyl-carrier protein] -> Dodecanoyl-ACP (n-C12:0ACP) + NAD+ | cytosol | 2.3.1.- | WP_029685531.1 | -
3-oxoacyl-[acyl-carrier-protein] synthase (n-C14:0) | Dodecanoyl-ACP (n-C12:0ACP) + H+ + Malonyl-[acyl-carrier protein] -> 3-Oxotetradecanoyl-[acyl-carrier protein] + Acyl carrier protein + CO2 | cytosol | 2.3.1.86 | WP_029685982.1 or WP_029687418.1 | -
3-oxoacyl-[acyl-carrier-protein] reductase (n-C14:0) | 3-Oxotetradecanoyl-[acyl-carrier protein] + H+ + NADPH <-> (R)-3-Hydroxytetradecanoyl-[acyl-carrier protein] + NADP+ | cytosol | 2.3.1.86 | WP_029685552.1 or WP_029685983.1 or WP_029686117.1 or WP_029686378.1 | -
3-hydroxyacyl-[acyl-carrier-protein] dehydratase (n-C14:0) | (R)-3-Hydroxytetradecanoyl-[acyl-carrier protein] -> H2O + Trans-Tetradec-2-enoyl-[acyl-carrier protein] | cytosol | 4.2.1.59 | WP_029684980.1 or WP_029685215.1 | -
Enoyl-[acyl-carrier-protein] reductase (NADH) (n-C14:0) | H+ + NADH + Trans-Tetradec-2-enoyl-[acyl-carrier protein] -> Myristoyl-ACP (n-C14:0ACP) + NAD+ | cytosol | 2.3.1.- | WP_029685531.1 | -
3-oxoacyl-[acyl-carrier-protein] synthase (n-C16:0) | H+ + Malonyl-[acyl-carrier protein] + Myristoyl-ACP (n-C14:0ACP) -> 3-Oxohexadecanoyl-[acyl-carrier protein] + Acyl carrier protein + CO2 | cytosol | 2.3.1.86 | WP_029685982.1 or WP_029687418.1 | -
3-oxoacyl-[acyl-carrier-protein] reductase (n-C16:0) | 3-Oxohexadecanoyl-[acyl-carrier protein] + H+ + NADPH <-> R-3-hydroxypalmitoyl-[acyl-carrier protein] + NADP+ | cytosol | 2.3.1.86 | WP_029685552.1 or WP_029685983.1 or WP_029686117.1 or WP_029686378.1 | -
3-hydroxyacyl-[acyl-carrier-protein] dehydratase (n-C16:0) | R-3-hydroxypalmitoyl-[acyl-carrier protein] -> H2O + Trans-Hexadec-2-enoyl-[acyl-carrier protein] | cytosol | 4.2.1.59 | WP_029684980.1 or WP_029685215.1 | -
Enoyl-[acyl-carrier-protein] reductase (NADH) (n-C16:0) | H+ + NADH + Trans-Hexadec-2-enoyl-[acyl-carrier protein] -> NAD+ + Palmitoyl-ACP (n-C16:0ACP) | cytosol | 1.3.1.9 | WP_029685531.1 | -
3-oxoacyl-[acyl-carrier-protein] synthase (n-C18:0) | H+ + Malonyl-[acyl-carrier protein] + Palmitoyl-ACP (n-C16:0ACP) -> 3-Oxooctadecanoyl-[acyl-carrier protein] + Acyl carrier protein + CO2 | cytosol | 2.3.1.41 | WP_029685982.1 or WP_029687418.1 | -
3-oxoacyl-[acyl-carrier-protein] reductase (n-C18:0) | 3-Oxooctadecanoyl-[acyl-carrier protein] + H+ + NADPH <-> (R)-3-Hydroxyoctadecanoyl-[acyl-carrier protein] + NADP+ | cytosol | 1.1.1.100 | WP_029685552.1 or WP_029685983.1 or WP_029686117.1 or WP_029686378.1 | -
3-hydroxyacyl-[acyl-carrier-protein] dehydratase (n-C18:0) | (R)-3-Hydroxyoctadecanoyl-[acyl-carrier protein] -> H2O + Trans-octadec-2-enoyl-[acyl-carrier protein] | cytosol | 4.2.1.61 | WP_029684980.1 or WP_029685215.1 | -
Enoyl-[acyl-carrier-protein] reductase (NADH) (n-C18:0) | H+ + NADH + Trans-octadec-2-enoyl-[acyl-carrier protein] -> NAD+ + Octadecanoyl-ACP (n-C18:0ACP) | cytosol | 1.3.1.9 | WP_029685531.1 | -
Enoyl-[acyl-carrier-protein] reductase (NADPH) (n-C18:0) | H+ + NADPH + Trans-octadec-2-enoyl-[acyl-carrier protein] -> NADP+ + Octadecanoyl-ACP (n-C18:0ACP) | cytosol | 1.3.1.10 | WP_029685531.1 | -
Acyl-[acyl-carrier-protein] synthetase (n-C14:0) | Acyl carrier protein + ATP + Tetradecanoate (n-C14:0) -> AMP + Myristoyl-ACP (n-C14:0ACP) + Diphosphate | cytosol | 6.2.1.20 | WP_029684422.1 or (WP_025901771.1 and WP_029684422.1) | -
Fatty-acyl-ACP hydrolase | H2O + Myristoyl-ACP (n-C14:0ACP) -> Acyl carrier protein + H+ + Tetradecanoate (n-C14:0) | cytosol | 3.1.2.14 | WP_029686908.1 | -
Acyl-[acyl-carrier-protein] synthetase  (n-C14:1) | Acyl carrier protein + ATP + Tetradecenoate (n-C14:1) -> AMP + Diphosphate + Cis-tetradec-7-enoyl-[acyl-carrier protein] (n-C14:1) | cytosol | 6.2.1.20 | WP_029684422.1 or (WP_025901771.1 and WP_029684422.1) | -
3-oxoacyl-[acyl-carrier-protein] synthase (n-C16:1) | H+ + Malonyl-[acyl-carrier protein] + Cis-tetradec-7-enoyl-[acyl-carrier protein] (n-C14:1) -> 3-oxo-cis-palm-9-eoyl-[acyl-carrier protein] + Acyl carrier protein + CO2 | cytosol | 2.3.1.41 | WP_029687418.1 | -
3-oxoacyl-[acyl-carrier-protein] reductase (n-C16:1) | 3-oxo-cis-palm-9-eoyl-[acyl-carrier protein] + H+ + NADPH -> (R)-3-hydroxy-cis-palm-9-eoyl-[acyl-carrier protein] + NADP+ | cytosol | 1.1.1.100 | WP_029685552.1 or WP_029685983.1 or WP_029686117.1 or WP_029686378.1 | -
3-hydroxyacyl-[acyl-carrier-protein] dehydratase (n-C16:1) | (R)-3-hydroxy-cis-palm-9-eoyl-[acyl-carrier protein] -> H2O + Trans-3-cis-9-palmitoleoyl-[acyl-carrier protein] | cytosol | 4.2.1.61 | WP_029684980.1 or WP_029685215.1 | -
Enoyl-[acyl-carrier-protein] reductase (NADH) (n-C16:1) | H+ + NADH + Trans-3-cis-9-palmitoleoyl-[acyl-carrier protein] -> Cis-hexadec-9-enoyl-[acyl-carrier protein] (n-C16:1) + NAD+ | cytosol | 1.3.1.9 | WP_029685531.1 | -
3-oxoacyl-[acyl-carrier-protein] synthase (n-C18:1) | H+ + Cis-hexadec-9-enoyl-[acyl-carrier protein] (n-C16:1) + Malonyl-[acyl-carrier protein] -> 3-oxo-cis-vacc-11-enoyl-[acyl-carrier protein] + Acyl carrier protein + CO2 | cytosol | 2.3.1.179 | WP_029685982.1 | -
3-oxoacyl-[acyl-carrier-protein] reductase (n-C18:1) | 3-oxo-cis-vacc-11-enoyl-[acyl-carrier protein] + H+ + NADPH -> (R)-3-hydroxy-cis-vacc-11-enoyl-[acyl-carrier protein] + NADP+ | cytosol | 1.1.1.100 | WP_029685552.1 or WP_029685983.1 or WP_029686117.1 or WP_029686378.1 | -
3-hydroxyacyl-[acyl-carrier-protein] dehydratase (n-C18:1) | (R)-3-hydroxy-cis-vacc-11-enoyl-[acyl-carrier protein] -> H2O + Trans-3-cis-11-vacceoyl-[acyl-carrier protein] | cytosol | 4.2.1.61 | WP_029684980.1 or WP_029685215.1 | -
Enoyl-[acyl-carrier-protein] reductase (NADH) (n-C18:1) | H+ + NADH + Trans-3-cis-11-vacceoyl-[acyl-carrier protein] -> NAD+ + Cis-octadec-11-enoyl-[acyl-carrier protein] (n-C18:1) | cytosol | 1.3.1.9 | WP_029685531.1 | -
Enoyl-[acyl-carrier-protein] reductase (NADPH) (n-C18:1) | H+ + NADPH + Trans-3-cis-11-vacceoyl-[acyl-carrier protein] -> NADP+ + Cis-octadec-11-enoyl-[acyl-carrier protein] (n-C18:1) | cytosol | 1.3.1.10 | WP_029685531.1 | -
Acyl-[acyl-carrier-protein] synthetase  (n-C16:0) | Acyl carrier protein + ATP + Hexadecanoate (n-C16:0) -> AMP + Palmitoyl-ACP (n-C16:0ACP) + Diphosphate | cytosol | 6.2.1.20 | WP_029684422.1 or (WP_025901771.1 and WP_029684422.1) | -
Fatty-acyl-ACP hydrolase | H2O + Palmitoyl-ACP (n-C16:0ACP) -> Acyl carrier protein + H+ + Hexadecanoate (n-C16:0) | cytosol | 3.1.2.14 | WP_029686908.1 | -
Acyl-[acyl-carrier-protein] synthetase  (n-C16:1) | Acyl carrier protein + ATP + Hexadecenoate (n-C16:1) -> AMP + Cis-hexadec-9-enoyl-[acyl-carrier protein] (n-C16:1) + Diphosphate | cytosol | - | WP_029684422.1 or (WP_025901771.1 and WP_029684422.1) | -
Fatty-acyl-ACP hydrolase | H2O + Cis-hexadec-9-enoyl-[acyl-carrier protein] (n-C16:1) -> Acyl carrier protein + H+ + Hexadecenoate (n-C16:1) | cytosol | 3.1.2.14 | WP_029686908.1 | -
Acyl-[acyl-carrier-protein] synthetase  (n-C18:1) | Acyl carrier protein + ATP + Octadecenoate (n-C18:1) -> AMP + Cis-octadec-11-enoyl-[acyl-carrier protein] (n-C18:1) + Diphosphate | cytosol | - | WP_029684422.1 or (WP_025901771.1 and WP_029684422.1) | -
Acyl-[acyl-carrier-protein] synthetase  (n-C18:0) | Acyl carrier protein + ATP + Octadecanoate (n-C18:0) -> AMP + Octadecanoyl-ACP (n-C18:0ACP) + Diphosphate | cytosol | 6.2.1.20 | WP_025901771.1 and WP_029684422.1 | -
Acyl-[acyl-carrier-protein] synthetase  (n-C12:0) | Acyl carrier protein + ATP + Dodecanoate (n-C12:0) -> AMP + Dodecanoyl-ACP (n-C12:0ACP) + Diphosphate | cytosol | 6.2.1. | WP_025901771.1 and WP_029684422.1 | -
Fatty-acyl-ACP hydrolase | Dodecanoyl-ACP (n-C12:0ACP) + H2O -> Acyl carrier protein + Dodecanoate (n-C12:0) + H+ | cytosol | 3.1.2.21 | WP_029686908.1 | -
Acyl-[acyl-carrier-protein] synthetase  (n-C10:0) | Acyl carrier protein + ATP + Decanoate (n-C10:0) -> AMP + Decanoyl-ACP (n-C10:0ACP) + Diphosphate | cytosol | 6.2.1.20 | WP_025901771.1 and WP_029684422.1 | -
Fatty-acyl-ACP hydrolase | Decanoyl-ACP (n-C10:0ACP) + H2O -> Acyl carrier protein + Decanoate (n-C10:0) + H+ | cytosol | 3.1.2.21 | WP_029686908.1 | -
Acyl-[acyl-carrier-protein] synthetase  (n-C8:0) | Acyl carrier protein + ATP + Octanoate (n-C8:0) -> AMP + Octanoyl-ACP (n-C8:0ACP) + Diphosphate | cytosol | 6.2.1. | WP_025901771.1 and WP_029684422.1 | -
Fatty-acyl-ACP hydrolase | H2O + Octanoyl-ACP (n-C8:0ACP) -> Acyl carrier protein + H+ + Octanoate (n-C8:0) | cytosol | 3.1.2.21 | WP_029686908.1 | -
Enoyl-[acyl-carrier-protein] reductase (NADPH) (n-C16:1) | H+ + NADPH + Trans-3-cis-9-palmitoleoyl-[acyl-carrier protein] -> Cis-hexadec-9-enoyl-[acyl-carrier protein] (n-C16:1) + NADP+ | cytosol | 1.3.1.10 | WP_029685531.1 | -
Fatty-acyl-ACP hydrolase | H2O + Cis-tetradec-7-enoyl-[acyl-carrier protein] (n-C14:1) -> Acyl carrier protein + H+ + Tetradecenoate (n-C14:1) | cytosol | 3.1.2.14 | WP_029686908.1 | -
Enoyl-[acyl-carrier-protein] reductase (NADPH) (n-C16:0) | H+ + NADPH + Trans-Hexadec-2-enoyl-[acyl-carrier protein] -> NADP+ + Palmitoyl-ACP (n-C16:0ACP) | cytosol | 1.3.1.10 | WP_029685531.1 | -
Enoyl-[acyl-carrier-protein] reductase (NADPH) (n-C14:0) | H+ + NADPH + Trans-Tetradec-2-enoyl-[acyl-carrier protein] -> Myristoyl-ACP (n-C14:0ACP) + NADP+ | cytosol | 2.3.1.86 | WP_029685531.1 | -
Enoyl-[acyl-carrier-protein] reductase (NADPH) (n-C12:0) | H+ + NADPH + Trans-Dodec-2-enoyl-[acyl-carrier protein] -> Dodecanoyl-ACP (n-C12:0ACP) + NADP+ | cytosol | 2.3.1.86 | WP_029685531.1 | -
Enoyl-[acyl-carrier-protein] reductase (NADPH) (n-C10:0) | H+ + NADPH + Trans-Dec-2-enoyl-[acyl-carrier protein] -> Decanoyl-ACP (n-C10:0ACP) + NADP+ | cytosol | 2.3.1.86 | WP_029685531.1 | -
Trans-2-decenoyl-ACP isomerase | Trans-Dec-2-enoyl-[acyl-carrier protein] <-> Cis-dec-3-enoyl-[acyl-carrier protein] (n-C10:1) | cytosol | - | WP_029684980.1 | -
3-oxoacyl-[acyl-carrier-protein] synthase (n-C12:1) | Cis-dec-3-enoyl-[acyl-carrier protein] (n-C10:1) + H+ + Malonyl-[acyl-carrier protein] -> 3-oxo-cis-dodec-5-enoyl-[acyl-carrier protein] + Acyl carrier protein + CO2 | cytosol | 2.3.1.41 | WP_029687418.1 | -
3-oxoacyl-[acyl-carrier-protein] reductase (n-C12:1) | 3-oxo-cis-dodec-5-enoyl-[acyl-carrier protein] + H+ + NADPH -> (R)-3-hydroxy-cis-dodec-5-enoyl-[acyl-carrier protein] + NADP+ | cytosol | 1.1.1.100 | WP_029685552.1 or WP_029685983.1 or WP_029686117.1 or WP_029686378.1 | -
3-hydroxyacyl-[acyl-carrier-protein] dehydratase (n-C12:1) | (R)-3-hydroxy-cis-dodec-5-enoyl-[acyl-carrier protein] -> H2O + Trans-3-cis-5-dodecenoyl-[acyl-carrier protein] | cytosol | 4.2.1.61 | WP_029684980.1 or WP_029685215.1 | -
Enoyl-[acyl-carrier-protein] reductase (NADH) (n-C12:1) | H+ + NADH + Trans-3-cis-5-dodecenoyl-[acyl-carrier protein] -> Cis-dodec-5-enoyl-[acyl-carrier protein] (n-C12:1) + NAD+ | cytosol | 1.3.1.9 | WP_029685531.1 | -
3-oxoacyl-[acyl-carrier-protein] synthase (n-C14:1) | Cis-dodec-5-enoyl-[acyl-carrier protein] (n-C12:1) + H+ + Malonyl-[acyl-carrier protein] -> 3-oxo-cis-myristol-7-eoyl-[acyl-carrier protein] + Acyl carrier protein + CO2 | cytosol | 2.3.1.41 | WP_029687418.1 | -
3-oxoacyl-[acyl-carrier-protein] reductase (n-C14:1) | 3-oxo-cis-myristol-7-eoyl-[acyl-carrier protein] + H+ + NADPH -> (R)-3-hydroxy-cis-myristol-7-eoyl-[acyl-carrier protein] + NADP+ | cytosol | 1.1.1.100 | WP_029685552.1 or WP_029685983.1 or WP_029686117.1 or WP_029686378.1 | -
3-hydroxyacyl-[acyl-carrier-protein] dehydratase (n-C14:1) | (R)-3-hydroxy-cis-myristol-7-eoyl-[acyl-carrier protein] -> H2O + Trans-3-cis-7-myristoleoyl-[acyl-carrier protein] | cytosol | 4.2.1.61 | WP_029684980.1 or WP_029685215.1 | -
Enoyl-[acyl-carrier-protein] reductase (NADH) (n-C14:1) | H+ + NADH + Trans-3-cis-7-myristoleoyl-[acyl-carrier protein] -> NAD+ + Cis-tetradec-7-enoyl-[acyl-carrier protein] (n-C14:1) | cytosol | 1.3.1.9 | WP_029685531.1 | -
Enoyl-[acyl-carrier-protein] reductase (NADPH) (n-C14:1) | H+ + NADPH + Trans-3-cis-7-myristoleoyl-[acyl-carrier protein] -> NADP+ + Cis-tetradec-7-enoyl-[acyl-carrier protein] (n-C14:1) | cytosol | 1.3.1.10 | WP_029685531.1 | -
Enoyl-[acyl-carrier-protein] reductase (NADPH) (n-C12:1) | H+ + NADPH + Trans-3-cis-5-dodecenoyl-[acyl-carrier protein] -> Cis-dodec-5-enoyl-[acyl-carrier protein] (n-C12:1) + NADP+ | cytosol | 1.3.1.10 | WP_029685531.1 | -
Enoyl-[acyl-carrier-protein] reductase (NADPH) (n-C8:0) | H+ + NADPH + Trans-Oct-2-enoyl-[acyl-carrier protein] -> NADP+ + Octanoyl-ACP (n-C8:0ACP) | cytosol | 2.3.1.86 | WP_029685531.1 | -
Enoyl-[acyl-carrier-protein] reductase (NADPH) (n-C6:0) | H+ + NADPH + Trans-Hex-2-enoyl-[acyl-carrier protein] -> Hexanoyl-ACP (n-C6:0ACP) + NADP+ | cytosol | 2.3.1.86 | WP_029685531.1 | -
Enoyl-[acyl-carrier-protein] reductase (NADPH) (n-C4:0) | But-2-enoyl-[acyl-carrier protein] + H+ + NADPH -> Butyryl-ACP (n-C4:0ACP) + NADP+ | cytosol | 2.3.1.86 | WP_029685531.1 | -
D-alanine-D-alanine ligase (reversible) | 2 D-Alanine + ATP <-> ADP + D-Alanyl-D-alanine + H+ + Phosphate | cytosol | 6.3.2.4 | WP_029684512.1 | -
UDP-N-acetylmuramoyl-L-alanyl-D-glutamyl-meso-2,6-diaminopimeloyl-D-alanyl-D-alanine synthetase | D-Alanyl-D-alanine + ATP + UDP-N-acetylmuramoyl-L-alanyl-D-gamma-glutamyl-meso-2,6-diaminopimelate -> ADP + H+ + Phosphate + UDP-N-acetylmuramoyl-L-alanyl-D-glutamyl-meso-2,6-diaminopimeloyl-D-alanyl-D-alanine | cytosol | 6.3.2.10 | WP_029684616.1 | -
Phospho-N-acetylmuramoyl-pentapeptide-transferase (meso-2,6-diaminopimelate) | Undecaprenyl phosphate + UDP-N-acetylmuramoyl-L-alanyl-D-glutamyl-meso-2,6-diaminopimeloyl-D-alanyl-D-alanine -> Undecaprenyl-diphospho-N-acetylmuramoyl-L-alanyl-D-glutamyl-meso-2,6-diaminopimeloyl-D-alanyl-D-alanine + UMP | cytosol | 2.7.8.13 | WP_029684617.1 | -
UDP-N-acetylglucosamine-N-acetylmuramyl-(pentapeptide)pyrophosphoryl-undecaprenol N-acetylglucosamine transferase | UDP-N-acetyl-D-glucosamine + Undecaprenyl-diphospho-N-acetylmuramoyl-L-alanyl-D-glutamyl-meso-2,6-diaminopimeloyl-D-alanyl-D-alanine -> H+ + Undecaprenyl-diphospho-N-acetylmuramoyl-(N-acetylglucosamine)-L-ala-D-glu-meso-2,6-diaminopimeloyl-D-ala-D-ala + UDP | cytosol | 2.4.1.227 | WP_029684620.1 | -
Fatty-acid-CoA thioesterase (tetradecanoate) | H2O + Tetradecanoyl-CoA (n-C14:0CoA) -> CoA + H+ + Tetradecanoate (n-C14:0) | cytosol | 3.1.2.2 | WP_029685567.1 | -
Fatty-acid-CoA thioesterase (hexadecanoate) | H2O + Palmitoyl-CoA (n-C16:0CoA) -> CoA + H+ + Hexadecanoate (n-C16:0) | cytosol | 3.1.2.22 | WP_029685567.1 | -
Fatty-acid-CoA thioesterase (octadecenoate) | H2O + Octadecenoyl-CoA (n-C18:1CoA) -> CoA + H+ + Octadecenoate (n-C18:1) | cytosol | - | - | -
Fatty-acid-CoA ligase (decanoate transport via vectoral Co-A coupling) | ATP [cytosol] + CoA [cytosol] + Decanoate (n-C10:0) [periplasm] + H+ [periplasm] -> AMP [cytosol] + Decanoyl-CoA (n-C10:0CoA) [cytosol] + H+ [cytosol] + Diphosphate [cytosol] | several | - | - | -
Fatty-acid-CoA thioesterase (decanoate) | Decanoyl-CoA (n-C10:0CoA) + H2O -> CoA + Decanoate (n-C10:0) + H+ | cytosol | 3.1.2.2 | - | -
Fatty-acid-CoA ligase (tetradecenoate transport via vectoral Co-A coupling) | ATP [cytosol] + CoA [cytosol] + H+ [periplasm] + Tetradecenoate (n-C14:1) [periplasm] -> AMP [cytosol] + H+ [cytosol] + Diphosphate [cytosol] + Tetradecenoyl-CoA (n-C14:1CoA) [cytosol] | several | - | - | -
Fatty-acid-CoA thioesterase (tetradecenoate) | H2O + Tetradecenoyl-CoA (n-C14:1CoA) -> CoA + H+ + Tetradecenoate (n-C14:1) | cytosol | - | - | -
Fatty-acid-CoA ligase (hexadecenoate transport via vectoral Co-A coupling) | ATP [cytosol] + CoA [cytosol] + H+ [periplasm] + Hexadecenoate (n-C16:1) [periplasm] -> AMP [cytosol] + H+ [cytosol] + Hexadecenoyl-CoA (n-C16:1CoA) [cytosol] + Diphosphate [cytosol] | several | - | - | -
Fatty-acid-CoA thioesterase (hexadecenoate) | H2O + Hexadecenoyl-CoA (n-C16:1CoA) -> CoA + H+ + Hexadecenoate (n-C16:1) | cytosol | - | WP_029685567.1 | -
Fatty-acid-CoA ligase (octanoate transport via vectoral Co-A coupling) | ATP [cytosol] + CoA [cytosol] + H+ [periplasm] + Octanoate (n-C8:0) [periplasm] -> AMP [cytosol] + H+ [cytosol] + Octanoyl-CoA (n-C8:0CoA) [cytosol] + Diphosphate [cytosol] | several | - | - | -
Glucosamine-1-phosphate N-acetyltransferase | Acetyl-CoA + D-Glucosamine 1-phosphate -> N-Acetyl-D-glucosamine 1-phosphate + CoA + H+ | cytosol | 2.3.1.157 | WP_029685134.1 | -
UDP-N-acetylglucosamine diphosphorylase | N-Acetyl-D-glucosamine 1-phosphate + H+ + UTP -> Diphosphate + UDP-N-acetyl-D-glucosamine | cytosol | 2.7.7.23 | WP_029685134.1 | -
UDP-N-acetylglucosamine:undecaprenylphosphate N-acetylglucosamine -1-phosphate transferase | UDP-N-acetyl-D-glucosamine + Undecaprenyl phosphate -> UMP + Undecaprenyl diphospho N-acetyl-glucosamine | cytosol | - | WP_029684870.1 | -
UDP-N-acetyl-D-mannosaminuronic acid transferase | UDP-N-acetyl-D-mannosaminouronate + Undecaprenyl diphospho N-acetyl-glucosamine -> H+ + UDP + Undecaprenyl-diphospho-N-acetylglucosamine-N-acetylmannosaminuronate | cytosol | 2.4.1.180 | WP_029684862.1 | -
DTDP-N-4-acetamido-4,6-dideoxy-D-galactose transferase | DTDP-4-acetamido-4,6-dideoxy-D-galactose + Undecaprenyl-diphospho-N-acetylglucosamine-N-acetylmannosaminuronate -> DTDP + H+ + Undecaprenyl-diphospho N-acetylglucosamine-N-acetylmannosaminuronate-N-acetamido-4,6-dideoxy-D-galactose | cytosol | 2.4.1.325 | WP_029684864.1 or WP_051150809.1 | -
UDP-N-acetylglucosamine 2-epimerase | UDP-N-acetyl-D-glucosamine <-> UDP-N-acetyl-D-mannosamine | cytosol | 5.1.3.14 | WP_038027072.1 | -
UDP-N-acetyl-D-mannosamine oxidoreductase | H2O + 2 NAD+ + UDP-N-acetyl-D-mannosamine -> 3 H+ + 2 NADH + UDP-N-acetyl-D-mannosaminouronate | cytosol | 1.1.1.336 | WP_029684868.1 | -
UDP-N-acetylglucosamine 1-carboxyvinyltransferase | Phosphoenolpyruvate + UDP-N-acetyl-D-glucosamine -> Phosphate + UDP-N-acetyl-3-O-(1-carboxyvinyl)-D-glucosamine | cytosol | 2.5.1.7 | WP_029686303.1 | -
UDP-N-acetylenolpyruvoylglucosamine reductase | H+ + NADPH + UDP-N-acetyl-3-O-(1-carboxyvinyl)-D-glucosamine -> NADP+ + UDP-N-acetylmuramate | cytosol | 1.3.1.98 | WP_029686383.1 | -
UDP-N-acetylmuramoyl-L-alanine synthetase | L-Alanine + ATP + UDP-N-acetylmuramate -> ADP + H+ + Phosphate + UDP-N-acetylmuramoyl-L-alanine | cytosol | 6.3.2.8 | WP_029684621.1 | -
UDP-N-acetylmuramoyl-L-alanyl-D-glutamate synthetase | ATP + D-Glutamate + UDP-N-acetylmuramoyl-L-alanine -> ADP + H+ + Phosphate + UDP-N-acetylmuramoyl-L-alanyl-D-glutamate | cytosol | 6.3.2.9 | WP_029684618.1 | -
UDP-N-acetylmuramoyl-L-alanyl-D-glutamyl-meso-2,6-diaminopimelate synthetase | Meso-2,6-Diaminoheptanedioate + ATP + UDP-N-acetylmuramoyl-L-alanyl-D-glutamate -> ADP + H+ + Phosphate + UDP-N-acetylmuramoyl-L-alanyl-D-gamma-glutamyl-meso-2,6-diaminopimelate | cytosol | 6.3.2.13 | WP_029684615.1 | -
Glucose-1-phosphate thymidylyltransferase | DTTP + D-Glucose 1-phosphate + H+ -> DTDPglucose + Diphosphate | cytosol | 2.7.7.24 | WP_029684404.1 or WP_029686643.1 | -
DTDPglucose 4,6-dehydratase | DTDPglucose -> DTDP-4-dehydro-6-deoxy-D-glucose + H2O | cytosol | 4.2.1.46 | WP_029684405.1 | -
DTDP-4-amino-4,6-dideoxy-D-glucose transaminase | DTDP-4-dehydro-6-deoxy-D-glucose + L-Glutamate -> 2-Oxoglutarate + DTDP-4-amino-4,6-dideoxy-D-galactose | cytosol | 2.6.1.59 | WP_029684866.1 | -
DTDP-4-amino-4,6-dideoxy-D-glucose acetyltransferase | Acetyl-CoA + DTDP-4-amino-4,6-dideoxy-D-galactose -> CoA + DTDP-4-acetamido-4,6-dideoxy-D-galactose + H+ | cytosol | 2.3.1.210 | WP_029684867.1 | -
DTDP-4-dehydrorhamnose 3,5-epimerase | DTDP-4-dehydro-6-deoxy-D-glucose -> DTDP-4-dehydro-6-deoxy-L-mannose | cytosol | 5.1.3.13 | - | -
DTDP-4-dehydrorhamnose reductase | DTDP-4-dehydro-6-deoxy-L-mannose + H+ + NADPH -> DTDP-L-rhamnose + NADP+ | cytosol | 1.1.1.133 | - | -
UTP-glucose-1-phosphate uridylyltransferase (irreversible) | D-Glucose 1-phosphate + H+ + UTP -> Diphosphate + UDPglucose | cytosol | 2.7.7.9 | WP_029685584.1 or WP_029686641.1 | -
UDPglucose 6-dehydrogenase | H2O + 2 NAD+ + UDPglucose -> 3 H+ + 2 NADH + UDP-D-glucuronate | cytosol | 1.1.1.22 | WP_029684402.1 | -
Glutamine-fructose-6-phosphate transaminase | D-Fructose 6-phosphate + L-Glutamine -> D-Glucosamine 6-phosphate + L-Glutamate | cytosol | 2.6.1.16 | WP_029685135.1 | -
Phosphoglucosamine mutase | D-Glucosamine 1-phosphate <-> D-Glucosamine 6-phosphate | cytosol | 5.4.2.10 | WP_029686328.1 | -
Glutamate racemase | D-Glutamate <-> L-Glutamate | cytosol | 5.1.1.3 | WP_029685110.1 | -
Myo-inositol 1-phosphatase | H2O + 1D-myo-Inositol 1-phosphate -> Myo-Inositol + Phosphate | cytosol | 3.1.3.25 | WP_029684656.1 | -
Phospholipase A (phosphatidylglycerol) | H2O + 0.02 Phosphatidylglycerol (Ecoli) -> H+ + 0.36 Hexadecanoate (n-C16:0) + 0.07 Hexadecenoate (n-C16:1) + 0.5 Octadecenoate (n-C18:1) + 0.02 Tetradecanoate (n-C14:0) + 0.05 Tetradecenoate (n-C14:1) + 0.02 Acyl-glycerophosphoglycerol (E.coli) | cytosol | - | WP_029684835.1 | -
Lysophospholipase L (acyl-glycerophosphoglycerol) | H2O + 0.02 Acyl-glycerophosphoglycerol (E.coli) -> Glycerophosphoglycerol + H+ + 0.36 Hexadecanoate (n-C16:0) + 0.07 Hexadecenoate (n-C16:1) + 0.5 Octadecenoate (n-C18:1) + 0.02 Tetradecanoate (n-C14:0) + 0.05 Tetradecenoate (n-C14:1) | cytosol | - | WP_071846601.1 | -
Phosphlipase A (phosphatidylethanolamine) | H2O + 0.02 Phosphatidylethanolamine (ecoli) -> H+ + 0.36 Hexadecanoate (n-C16:0) + 0.07 Hexadecenoate (n-C16:1) + 0.5 Octadecenoate (n-C18:1) + 0.02 Tetradecanoate (n-C14:0) + 0.05 Tetradecenoate (n-C14:1) + 0.02 Acyl-glycerophosphoethanolamine (E.coli) | cytosol | - | WP_029684835.1 | -
Lysophospholipase L (acyl-glycerophosphoethanolamine) | H2O + 0.02 Acyl-glycerophosphoethanolamine (E.coli) -> Sn-Glycero-3-phosphoethanolamine + H+ + 0.36 Hexadecanoate (n-C16:0) + 0.07 Hexadecenoate (n-C16:1) + 0.5 Octadecenoate (n-C18:1) + 0.02 Tetradecanoate (n-C14:0) + 0.05 Tetradecenoate (n-C14:1) | cytosol | - | WP_071846601.1 | -
Undecaprenyl-diphosphatase | H2O + Undecaprenyl diphosphate -> H+ + Phosphate + Undecaprenyl phosphate | cytosol | - | WP_029687212.1 or WP_051150840.1 | -
Undecaprenyl phosphate 4-amino-4-deoxy L-arabinose synthase | Undecaprenyl phosphate + Uridine 5''-diphospho-{beta}-4-deoxy-4-amino-L-arabinose -> Undecaprenyl phosphate-4-amino-4-deoxy-L-arabinose + UDP | cytosol | - | WP_029684756.1 or WP_029686975.1 | -
Undecaprenyl-diphosphatase (periplasm) | H2O + Undecaprenyl diphosphate -> H+ + Phosphate + Undecaprenyl phosphate | periplasm | - | WP_029687212.1 or WP_051150840.1 | -
GDP-mannose phyrophosphatase | GDP-D-mannose + H2O -> GMP + 2 H+ + D-Mannose 1-phosphate | cytosol | 3.6.1.21 | WP_029685178.1 | -
Mannose-1-phosphate guanylyltransferase (GDP) | GDP + H+ + D-Mannose 1-phosphate -> GDP-D-mannose + Phosphate | cytosol | 2.7.7.22 | - | -

Genes: WP_029684980.1, WP_029685215.1, WP_029685552.1, WP_029685983.1, WP_029686117.1, WP_029686378.1, WP_029685982.1, WP_029687418.1, WP_029684422.1, WP_025901771.1, WP_029684864.1, WP_051150809.1, WP_029684870.1, WP_029684862.1, WP_029684512.1, WP_029685531.1, WP_029686908.1, WP_029685567.1, WP_029685134.1, WP_029684404.1, WP_029686643.1, WP_029685584.1, WP_029686641.1, WP_029685178.1, WP_029685135.1, WP_029685110.1, WP_071846601.1, WP_029684656.1, WP_029684617.1, WP_029686328.1, WP_029684835.1, WP_029684867.1, WP_029684866.1, WP_029684405.1, WP_029684615.1, WP_029684868.1, WP_038027072.1, WP_029686303.1, WP_029684620.1, WP_029684618.1, WP_029684621.1, WP_029686383.1, WP_029687212.1, WP_051150840.1, WP_029684402.1, WP_029684616.1, WP_029684756.1, WP_029686975.1